EMBL GEMs Moritella dasanensis ArB 0140: genome-scale metabolic model of Moritella dasanensis ArB 0140
Built automatically with CarveMe from the RefSeq genome (Machado et al. 2018, PMID 30192979).

The model has 2189 reactions, 1462 metabolites and 1018 genes. Metabolites by compartment: cytosol 871, periplasm 335, extracellular space 256.
The model file names no subsystems; reactions are grouped by the subsystem or pathway that their identifiers have in BiGG, VMH, KEGG or MetaCyc, so a group may be only a fragment of its pathway.

Subsystems (reactions, genes):
- Exchange and demand reactions: 254, 0
- Glycerophospholipid metabolism: 209, 26
- Transport, Inner Membrane: 206, 115
- Transport, Outer Membrane Porin: 194, 10
- Cofactor and Prosthetic Group Biosynthesis: 162, 155
- Nucleotide Salvage Pathway: 126, 75
- Cell Envelope Biosynthesis: 105, 53
- Alternate Carbon Metabolism: 84, 77
- Transport: 74, 89
- Membrane Lipid Metabolism: 57, 35
- Lipopolysaccharide Biosynthesis / Recycling: 54, 33
- Transport, extracellular: 48, 36
- Inorganic Ion Transport and Metabolism: 46, 43
- Transport, Outer Membrane: 42, 20
- Oxidative Phosphorylation: 33, 42
- Murein Recycling: 31, 24
- Arginine and proline metabolism: 28, 26
- Purine and Pyrimidine Biosynthesis: 23, 24
- Tyrosine, Tryptophan, and Phenylalanine Metabolism: 21, 23
- Glycolysis / Gluconeogenesis: 21, 31
- Valine, leucine, and isoleucine metabolism: 18, 19
- Methionine Metabolism: 18, 17
- Reactions with no subsystem: 18, 16
- Histidine metabolism: 15, 16
- Citric Acid Cycle: 14, 19
- Cysteine Metabolism: 14, 30
- Folate Metabolism: 14, 14
- Threonine and Lysine Metabolism: 14, 21
- Pentose phosphate pathway: 14, 10
- Nitrogen metabolism: 13, 15
- Murein Biosynthesis: 12, 7
- PHAs Metabolism: 10, 1
- Pyruvate metabolism: 10, 17
- Glycine and Serine Metabolism: 10, 16
- Membrane Metabolism: 9, 2
- Alanine and Aspartate Metabolism: 8, 11
- Tyrosine metabolism: 7, 4
- Methylglyoxal Metabolism: 7, 6
- Fatty Acid Metabolism: 7, 7
- Lysine metabolism: 6, 4
- Carbohydrates and related molecules: 6, 3
- 4 hydroxyphenylacetate catabolism: 5, 2
- Aromatic Compounds Degradation, B Ketoadipate pathway: 5, 1
- Vitamins and Cofactor Biosynthesis: 5, 3
- Glutamate metabolism: 5, 7
- Anaplerotic Reactions: 5, 6
- Amino acids and related molecules: 4, 3
- Fatty acid synthesis: 4, 2
- NAD Metabolism: 4, 2
- Amino Acid Metabolism: 3, 3
- Sulfur metabolism: 3, 3
- Nucleotides: 3, 3
- Fatty acid activation: 3, 3
- Central Metabolism: 3, 2
- Glucan Metabolism: 3, 1
- Glycine, serine, alanine, and threonine metabolism: 3, 4
- Fatty Acid Degradation: 2, 2
- Nucleotides and nucleic acids: 2, 3
- Nucleotide Metabolism: 2, 1
- TCA cycle: 2, 2
- Glycerolipid metabolism: 2, 2
- Respiratory chain: 2, 1
- Cellulose Metabolism: 2, 1
- Putative Transporters: 2, 2
- Riboflavin metabolism: 2, 3
- Glutathione metabolism: 2, 1
- Pyrimidine metabolism: 2, 1
- Biomass and maintenance functions: 2, 4
- 1 2 Propanediol Catabolism: 1, 0
- Benzoate degradation: 1, 1
- IMP Biosynthesis: 1, 1
- ATP-driven transport: 1, 4
- ARG transport: 1, 1
- Glycine, serine and threonine metabolism: 1, 1
- Alternate Carbon and Nitrogen source, Amines and Polyamines Metabolism: 1, 1
- ROS Detoxification: 1, 1
- Other Amino Acid Metabolism: 1, 3
- Purine metabolism: 1, 1
- Folate biosynthesis: 1, 1
- Tetrahydrobiopterin: 1, 1
- Methane metabolism: 1, 2
- Wood Ljungadhl Pathway: 1, 1
- Energy Metabolism: 1, 0
- Iron uptake and metabolism: 1, 3
- Photosynthesis: 1, 0
- Glyoxylate and dicarboxylate metabolism: 1, 1
- Glyoxylate Metabolism: 1, 1
- Calvin cycle/Pentose phosphate pathway: 1, 1
- Butanoate metabolism: 1, 1
- Terpenoid backbone biosynthesis: 1, 1
- Citrate cycle (TCA cycle): 1, 1
- Lipids: 1, 2
- Fatty acid elongation: 1, 2
- Starch and sucrose metabolism: 1, 1
- Polyprenyl Metabolism: 1, 1
- Inositol phosphate metabolism: 1, 1
- Other: 1, 0
- Membrane bioenergetics: 1, 0
- Nitrite metabolism: 1, 1
- Aromatic Acid Breakdown: 1, 4
- Homogentisate Pathway: 1, 1
- Vitamin B6 metabolism: 1, 1
- Pyridoxine Metabolism: 1, 1
- Alternate Carbon source: 1, 0
- Alanine, aspartate and glutamate metabolism: 1, 0
- SUCC transport: 1, 1
- FUM transport: 1, 2
- Cofactor and Prosthetic Group Metabolism: 1, 3
- Nucleotide interconversion: 1, 0
- Thiamine metabolism: 1, 1
- Tryptophan metabolism: 1, 3
- UREA CYCLE: 1, 3
- Transport, ABC system: 1, 5

Biomass reaction Biomass reaction: 0.000215957 10-Formyltetrahydrofolate + 0.497466 L-Alanine + 0.000215957 S-Adenosyl-L-methionine + 0.286451 L-Arginine + 0.233442 L-Asparagine + 0.233442 L-Aspartate + 52.4155 ATP + 0.00504062 Calcium + 0.00504062 Chloride + 0.000557809 Coenzyme A + 9.68419e-05 Co2+ + 0.129292 CTP + 0.000686609 Cu2+ + 0.0886878 L-Cysteine + 0.0253397 DATP + 0.0261638 DCTP + 0.0261638 DGTP + 0.0253397 DTTP + 0.000215957 Flavin adenine dinucleotide oxidized + 0.00650293 Fe2+ + 0.00756142 Fe3+ + 0.254849 L-Glutamine + 0.254849 L-Glutamate + 0.59329 Glycine + 0.208303 GTP + 47.0666 H2O + 0.0917461 L-Histidine + 0.281354 L-Isoleucine + 0.189029 Potassium + 0.436303 L-Leucine + 0.332324 L-Lysine + 0.148832 L-Methionine + 0.00840103 Magnesium + 0.000215957 5,10-Methylenetetrahydrofolate + 0.000669178 Mn2+ + 9.68419e-05 Menaquinol 8 + 0.00177318 Nicotinamide adenine dinucleotide + 0.000432883 Nicotinamide adenine dinucleotide phosphate + 0.179414 L-Phenylalanine + 0.214074 L-Proline + 0.000215957 Pyridoxal 5'-phosphate + 0.000215957 Riboflavin + 0.208977 L-Serine + 0.004201 Sulfate + 0.000215957 5,6,7,8-Tetrahydrofolate + 0.000215957 Thiamine diphosphate + 0.245675 L-Threonine + 0.0550478 L-Tryptophan + 0.133541 L-Tyrosine + 0.0968419 Undecaprenyl-diphospho-N-acetylmuramoyl-(N-acetylglucosamine)-L-ala-D-glu-meso-2,6-diaminopimeloyl-D-ala-D-ala + 0.139553 UTP + 0.409798 L-Valine + 0.000330231 Zinc => 52.2462 ADP + 52.2462 H+ + 52.242 Phosphate + 0.749462 Diphosphate